Organism: Actinomadura citrea. Proteins placed by automatic annotation (unreviewed entries).

Member: beta-ketoacyl-[acyl-carrier-protein] synthase III (EC 2.3.1.180). Genes: fabH (BJ999_006167, A0A7Y9GG41)
  malonyl-[ACP] + acetyl-CoA + H(+) = 3-oxobutanoyl-[ACP] + CO2 + CoA [RHEA:12080]
Member: beta-ketoacyl-[acyl-carrier-protein] synthase I (EC 2.3.1.41); beta-ketoacyl-[acyl-carrier-protein] synthase II (EC 2.3.1.179). Genes: BJ999_006169 (A0A7Y9GG35)
  a fatty acyl-[ACP] + malonyl-[ACP] + H(+) = a 3-oxoacyl-[ACP] + holo-[ACP] + CO2 [RHEA:22836]
  (9Z)-hexadecenoyl-[ACP] + malonyl-[ACP] + H(+) = 3-oxo-(11Z)-octadecenoyl-[ACP] + holo-[ACP] + CO2 [RHEA:55040]
Other members. Genes: acpP (BJ999_006168, A0A7Y9GG54)

Pathway: fatty acid biosynthesis (lipid metabolism) in Actinomadura citrea.
